Starch and sucrose metabolism - Candidatus Thiothrix anitrata
KEGG pathway tani00500
Organism: Candidatus Thiothrix anitrata (Prokaryotes > Bacteria > other Gammaproteobacteria > Thiothrix)
The steps and any description are KEGG's general ones. This genome's genes are matched to them by orthology.
Class: Metabolism > Carbohydrate metabolism

Glycogen biosynthesis, glucose-1P => glycogen/starch (module M00854, partly present)
1) D-Glucose 1-phosphate => UDP-glucose. UTP + D-Glucose 1-phosphate <=> Diphosphate + UDP-glucose (R00289, EC 2.7.7.9). Catalysed by UTP--glucose-1-phosphate uridylyltransferase: galU (J8380_17170).
2) UDP-glucose => Amylose. Reaction R00292. No gene is listed for this step.
3) From the substrate of step 1: D-Glucose 1-phosphate => ADP-glucose. ATP + D-Glucose 1-phosphate <=> Diphosphate + ADP-glucose (R00948, EC 2.7.7.27). Catalysed by glucose-1-phosphate adenylyltransferase: glgC (J8380_05550).
4) ADP-glucose => Amylose. ADP-glucose + Amylose <=> ADP + Amylose (R02421, EC 2.4.1.21). Catalysed by starch synthase: glgA (J8380_05570).
5) Amylose => Starch. Reaction R02110. No gene is listed for this step.

Glycogen degradation, glycogen => glucose-6P (module M00855, partly present)
1) Starch => D-Glucose 1-phosphate. Starch + Orthophosphate <=> Amylose + D-Glucose 1-phosphate (R02111, EC 2.4.1.1). Catalysed by glycogen phosphorylase: J8380_05575; 4-alpha-glucanotransferase: malQ (J8380_05560).
2) D-Glucose 1-phosphate <=> D-Glucose 6-phosphate (R08639, EC 5.4.2.2). Catalysed by phosphoglucomutase: J8380_12145.

Further reactions
D-Glucose => D-Glucose 6-phosphate. ATP + D-Glucose <=> ADP + D-Glucose 6-phosphate (R00299, EC 2.7.1.2). Catalysed by glucokinase: glk (J8380_05545).
D-Glucose 6-phosphate <=> D-Fructose 6-phosphate (R00771, EC 5.3.1.9). Catalysed by glucose-6-phosphate isomerase: pgi (J8380_05540).
Maltose => D-Glucose + Amylose. Amylose + n D-Glucose <=> n Maltose (R05196, EC 2.4.1.25). Catalysed by 4-alpha-glucanotransferase: malQ.
UDP-glucose => Sucrose 6'-phosphate. UDP-glucose + D-Fructose 6-phosphate <=> UDP + Sucrose 6'-phosphate (R00766, EC 2.4.1.14). Catalysed by sucrose-phosphate synthase: J8380_02210.
D-Fructose => D-Fructose 6-phosphate. ATP + D-Fructose <=> ADP + D-Fructose 6-phosphate (R00760, EC 2.7.1.4). Catalysed by fructokinase: J8380_02225.
Sucrose => D-Fructose + Amylose. Sucrose + Amylose <=> D-Fructose + Amylose (R01823, EC 2.4.1.4). Catalysed by amylosucrase: J8380_02230.
